MapMan bin: Protein translocation > nucleus > nucleocytoplasmic transport > cargo receptor activities > import karyopherin (IMB5)
Species: Ceratophyllum demersum
Database: MapMan bin assignment (PLAZA 5.0)
Identifier: 23.5.1.2.6
Parent bin: Protein translocation > nucleus > nucleocytoplasmic transport > cargo receptor activities

Genes assigned to this bin (1):
- CDE04G1715
